Peptidoglycan biosynthesis in Brasilonema sennae CENA114

Class: Cell wall biogenesis. Proteins placed by automatic annotation (unreviewed entries).

Member: D-alanine--D-alanine ligase (EC 6.3.2.4). Genes: ddl (DP114_25515, A0A856MNJ1)
  2 D-alanine + ATP = D-alanyl-D-alanine + ADP + phosphate + H(+) [RHEA:11224]
Member: UDP-N-acetylmuramate dehydrogenase (EC 1.3.1.98). Genes: murB (DP114_30515, A0A856MJY0)
  UDP-N-acetyl-alpha-D-muramate + NADP(+) = UDP-N-acetyl-3-O-(1-carboxyvinyl)-alpha-D-glucosamine + NADPH + H(+) [RHEA:12248]
Member: glutamate racemase (EC 5.1.1.3). Genes: murI (DP114_08305, A0A856MC20)
  L-glutamate = D-glutamate [RHEA:12813]
Member: UDP-N-acetylmuramoyl-L-alanine--D-glutamate ligase (EC 6.3.2.9). Genes: murD (DP114_05885, A0A856MNP8)
  UDP-N-acetyl-alpha-D-muramoyl-L-alanine + D-glutamate + ATP = UDP-N-acetyl-alpha-D-muramoyl-L-alanyl-D-glutamate + ADP + phosphate + H(+) [RHEA:16429]
Member: UDP-N-acetylglucosamine 1-carboxyvinyltransferase (EC 2.5.1.7). Genes: murA (DP114_19250, A0A856MNP9)
  phosphoenolpyruvate + UDP-N-acetyl-alpha-D-glucosamine = UDP-N-acetyl-3-O-(1-carboxyvinyl)-alpha-D-glucosamine + phosphate [RHEA:18681]
Member: UDP-N-acetylmuramate--L-alanine ligase (EC 6.3.2.8). Genes: murC (DP114_30510, A0A856MMA2)
  UDP-N-acetyl-alpha-D-muramate + L-alanine + ATP = UDP-N-acetyl-alpha-D-muramoyl-L-alanine + ADP + phosphate + H(+) [RHEA:23372]
Member: UDP-N-acetylmuramoyl-L-alanyl-D-glutamate--2,6-diaminopimelate ligase (EC 6.3.2.13). Genes: murE (DP114_25495, A0A856MHT9)
  UDP-N-acetyl-alpha-D-muramoyl-L-alanyl-D-glutamate + meso-2,6-diaminopimelate + ATP = UDP-N-acetyl-alpha-D-muramoyl-L-alanyl-gamma-D-glutamyl-meso-2,6-diaminopimelate + ADP + phosphate + H(+) [RHEA:23676]
Member: peptidoglycan glycosyltransferase (EC 2.4.99.28). Genes: rodA (DP114_11655, A0A856MCP6)
  [GlcNAc-(1->4)-Mur2Ac(oyl-L-Ala-gamma-D-Glu-L-Lys-D-Ala-D-Ala)](n)-di-trans,octa-cis-undecaprenyl diphosphate + beta-D-GlcNAc-(1->4)-Mur2Ac(oyl-L-Ala-gamma-D-Glu-L-Lys-D-Ala-D-Ala)-di-trans,octa-cis-undecaprenyl diphosphate = [GlcNAc-(1->4)-Mur2Ac(oyl-L-Ala-gamma-D-Glu-L-Lys-D-Ala-D-Ala)](n+1)-di-trans,octa-cis-undecaprenyl diphosphate + di-trans,octa-cis-undecaprenyl diphosphate + H(+) [RHEA:23708]
Member: UDP-N-acetylmuramoyl-tripeptide--D-alanyl-D-alanine ligase (EC 6.3.2.10). Genes: murF (DP114_23785, A0A856MH13)
  D-alanyl-D-alanine + UDP-N-acetyl-alpha-D-muramoyl-L-alanyl-gamma-D-glutamyl-meso-2,6-diaminopimelate + ATP = UDP-N-acetyl-alpha-D-muramoyl-L-alanyl-gamma-D-glutamyl-meso-2,6-diaminopimeloyl-D-alanyl-D-alanine + ADP + phosphate + H(+) [RHEA:28374]
Member: phospho-N-acetylmuramoyl-pentapeptide-transferase (EC 2.7.8.13). Genes: mraY (DP114_07610, A0A856MDK5)
  UDP-N-acetyl-alpha-D-muramoyl-L-alanyl-gamma-D-glutamyl-meso-2,6-diaminopimeloyl-D-alanyl-D-alanine + di-trans,octa-cis-undecaprenyl phosphate = di-trans,octa-cis-undecaprenyl diphospho-N-acetyl-alpha-D-muramoyl-L-alanyl-D-glutamyl-meso-2,6-diaminopimeloyl-D-alanyl-D-alanine + UMP [RHEA:28386]
Member: undecaprenyldiphospho-muramoylpentapeptide beta-N-acetylglucosaminyltransferase (EC 2.4.1.227). Genes: murG (DP114_21035, A0A856MIK7)
  di-trans,octa-cis-undecaprenyl diphospho-N-acetyl-alpha-D-muramoyl-L-alanyl-D-glutamyl-meso-2,6-diaminopimeloyl-D-alanyl-D-alanine + UDP-N-acetyl-alpha-D-glucosamine = di-trans,octa-cis-undecaprenyl diphospho-[N-acetyl-alpha-D-glucosaminyl-(1->4)]-N-acetyl-alpha-D-muramoyl-L-alanyl-D-glutamyl-meso-2,6-diaminopimeloyl-D-alanyl-D-alanine + UDP + H(+) [RHEA:31227]
Member: lipid II isoglutaminyl synthase (glutamine-hydrolyzing) (EC 6.3.5.13); glutaminase (EC 3.5.1.2). Genes: gatD (DP114_15790, A0A856MFW6)
  beta-D-GlcNAc-(1->4)-Mur2Ac(oyl-L-Ala-gamma-D-Glu-L-Lys-D-Ala-D-Ala)-di-trans,octa-cis-undecaprenyl diphosphate + L-glutamine + ATP + H2O = beta-D-GlcNAc-(1->4)-Mur2Ac(oyl-L-Ala-D-isoglutaminyl-L-Lys-D-Ala-D-Ala)-di-trans,octa-cis-undecaprenyl diphosphate + L-glutamate + ADP + phosphate + H(+) [RHEA:57928]
  L-glutamine + H2O = L-glutamate + NH4(+) [RHEA:15889]
Member: lipid II isoglutaminyl synthase (glutamine-hydrolyzing) (EC 6.3.5.13). Genes: murT (DP114_15625, A0A856MG58)
  beta-D-GlcNAc-(1->4)-Mur2Ac(oyl-L-Ala-gamma-D-Glu-L-Lys-D-Ala-D-Ala)-di-trans,octa-cis-undecaprenyl diphosphate + L-glutamine + ATP + H2O = beta-D-GlcNAc-(1->4)-Mur2Ac(oyl-L-Ala-D-isoglutaminyl-L-Lys-D-Ala-D-Ala)-di-trans,octa-cis-undecaprenyl diphosphate + L-glutamate + ADP + phosphate + H(+) [RHEA:57928]
  beta-D-GlcNAc-(1->4)-Mur2Ac(oyl-L-Ala-gamma-D-O-P-Glu-L-Lys-D-Ala-D-Ala)-di-trans,octa-cis-undecaprenyl diphosphate + NH4(+) = beta-D-GlcNAc-(1->4)-Mur2Ac(oyl-L-Ala-D-isoglutaminyl-L-Lys-D-Ala-D-Ala)-di-trans,octa-cis-undecaprenyl diphosphate + phosphate + H(+) [RHEA:57932]
  beta-D-GlcNAc-(1->4)-Mur2Ac(oyl-L-Ala-gamma-D-Glu-L-Lys-D-Ala-D-Ala)-di-trans,octa-cis-undecaprenyl diphosphate + ATP = beta-D-GlcNAc-(1->4)-Mur2Ac(oyl-L-Ala-gamma-D-O-P-Glu-L-Lys-D-Ala-D-Ala)-di-trans,octa-cis-undecaprenyl diphosphate + ADP [RHEA:59488]
Other members. Genes: DP114_21290 (A0A856MKG8), DP114_31340 (A0A856MMQ3), mviN (DP114_18845, A0A856MP54)
